# Protein modification > protein folding > protein folding catalyst (Cyclophilin)

Organism: Marchantia polymorpha
Source: MapMan bin assignment (PLAZA 5.0)

Genes assigned to this bin (16):
Mapoly0001s0110, Mapoly0001s0360, Mapoly0001s0492, Mapoly0003s0263, Mapoly0005s0265, Mapoly0008s0208, Mapoly0011s0104, Mapoly0028s0032, Mapoly0031s0050, Mapoly0066s0119, Mapoly0082s0064, Mapoly0082s0072, Mapoly0090s0089, Mapoly0111s0026, Mapoly0114s0041, Mapoly0120s0015

Identifier: 18.13.1
Parent bin: Protein modification > protein folding
